# Phytohormone action > signalling peptides > NCRP (non-cysteine-rich-peptide) category > TDL-peptide activity

Organism: Oropetium thomaeum
Source: MapMan bin assignment (PLAZA 5.0)

Phytohormone action > signalling peptides > NCRP (non-cysteine-rich-peptide) category > TDL-peptide activity > TDL-precursor polypeptide (3):
Ot_Chr10_g24150, Ot_Chr1_gn30817, Ot_Chr5_g15392

Phytohormone action > signalling peptides > NCRP (non-cysteine-rich-peptide) category > TDL-peptide activity > TDL-peptide receptor (EMS1/MSP1) (1):
Ot_Chr2_gn32704

Identifier: 11.10.1.7
Parent bin: Phytohormone action > signalling peptides > NCRP (non-cysteine-rich-peptide) category
Child terms with annotated genes: Phytohormone action > signalling peptides > NCRP (non-cysteine-rich-peptide) category > TDL-peptide activity > TDL-precursor polypeptide (3); Phytohormone action > signalling peptides > NCRP (non-cysteine-rich-peptide) category > TDL-peptide activity > TDL-peptide receptor (EMS1/MSP1) (1)
